Peroxisome in Saccharomyces cerevisiae S288C (part 1 of 2)
Subsystem of ecModel_batch (Yeast-Species-GEMs, ec_Saccharomyces_cerevisiae_GEM), a genome-scale metabolic model of Saccharomyces cerevisiae S288C. It holds 235 reactions and 22 genes.

- ATP [cytoplasm] + H2O [cytoplasm] + lauroyl-CoA [cytoplasm] → ADP [cytoplasm] + H+ [cytoplasm] + lauroyl-CoA [peroxisome] + phosphate [cytoplasm]. fatty acyl-CoA transport via ABC system (C12:0), encoded by PXA2 and PXA1.
- lauroyl-CoA [peroxisome] + oxygen [peroxisome] + 3.2337e-05 prot_P13711 [cytoplasm] → hydrogen peroxide [peroxisome] + trans-dodec-2-enoyl-CoA [peroxisome]. acyl-CoA oxidase (dodecanoyl-CoA) (No1), encoded by POX1.
- AMP [peroxisome] + diphosphate [peroxisome] + lauroyl-CoA [peroxisome] + 0.00079271 prot_P39518 [cytoplasm] → ATP [peroxisome] + CoA [peroxisome] + laurate [peroxisome]. fatty-acid--CoA ligase (dodecanoate) (reversible) (No1), encoded by FAA2.
- ATP [peroxisome] + CoA [peroxisome] + laurate [peroxisome] + 0.00079271 prot_P39518 [cytoplasm] → AMP [peroxisome] + diphosphate [peroxisome] + lauroyl-CoA [peroxisome]. fatty-acid--CoA ligase (dodecanoate) (No1), encoded by FAA2.
- ATP [cytoplasm] + H2O [cytoplasm] + myristoyl-CoA [cytoplasm] → ADP [cytoplasm] + H+ [cytoplasm] + myristoyl-CoA [peroxisome] + phosphate [cytoplasm]. fatty acyl-CoA transport via ABC system (C14:0), encoded by PXA2 and PXA1.
- myristoyl-CoA [peroxisome] + oxygen [peroxisome] + 3.2337e-05 prot_P13711 [cytoplasm] → hydrogen peroxide [peroxisome] + trans-tetradec-2-enoyl-CoA [peroxisome]. acyl-CoA oxidase (tetradecanoyl-CoA) (No1), encoded by POX1.
- AMP [peroxisome] + diphosphate [peroxisome] + myristoyl-CoA [peroxisome] + 0.00079271 prot_P39518 [cytoplasm] → ATP [peroxisome] + CoA [peroxisome] + myristate [peroxisome]. fatty-acid--CoA ligase (tetradecanoate) (reversible) (No1), encoded by FAA2.
- ATP [peroxisome] + CoA [peroxisome] + myristate [peroxisome] + 0.00079271 prot_P39518 [cytoplasm] → AMP [peroxisome] + diphosphate [peroxisome] + myristoyl-CoA [peroxisome]. fatty-acid--CoA ligase (tetradecanoate) (No1), encoded by FAA2.
- ATP [cytoplasm] + H2O [cytoplasm] + palmitoyl-CoA [cytoplasm] → ADP [cytoplasm] + H+ [cytoplasm] + palmitoyl-CoA [peroxisome] + phosphate [cytoplasm]. fatty acyl-CoA transport via ABC system (C16:0), encoded by PXA2 and PXA1.
- oxygen [peroxisome] + palmitoyl-CoA [peroxisome] + 3.2337e-05 prot_P13711 [cytoplasm] → hexadec-2-enoyl-CoA [peroxisome] + hydrogen peroxide [peroxisome]. acyl-CoA oxidase (hexadecanoyl-CoA) (No1), encoded by POX1.
- AMP [peroxisome] + diphosphate [peroxisome] + palmitoyl-CoA [peroxisome] + 0.00079271 prot_P39518 [cytoplasm] → ATP [peroxisome] + CoA [peroxisome] + palmitate [peroxisome]. fatty-acid--CoA ligase (hexadecanoate) (reversible) (No1), encoded by FAA2.
- ATP [peroxisome] + CoA [peroxisome] + palmitate [peroxisome] + 0.00079271 prot_P39518 [cytoplasm] → AMP [peroxisome] + diphosphate [peroxisome] + palmitoyl-CoA [peroxisome]. fatty-acid--CoA ligase (hexadecanoate) (No1), encoded by FAA2.
- ATP [cytoplasm] + H2O [cytoplasm] + palmitoleoyl-CoA(4-) [cytoplasm] → ADP [cytoplasm] + H+ [cytoplasm] + phosphate [cytoplasm] + palmitoleoyl-CoA(4-) [peroxisome]. fatty acyl-CoA transport via ABC system (C16:1), encoded by PXA2 and PXA1.
- oxygen [peroxisome] + palmitoleoyl-CoA(4-) [peroxisome] + 3.2337e-05 prot_P13711 [cytoplasm] → hydrogen peroxide [peroxisome] + trans-2,cis-9-hexadecadienoyl-CoA [peroxisome]. acyl-CoA oxidase (palmitoleoyl-CoA) (No1), encoded by POX1.
- AMP [peroxisome] + diphosphate [peroxisome] + palmitoleoyl-CoA(4-) [peroxisome] + 0.00079271 prot_P39518 [cytoplasm] → ATP [peroxisome] + CoA [peroxisome] + palmitoleate [peroxisome]. fatty-acid--CoA ligase (hexadecenoate), peroxisome (reversible) (No1), encoded by FAA2.
- ATP [peroxisome] + CoA [peroxisome] + palmitoleate [peroxisome] + 0.00079271 prot_P39518 [cytoplasm] → AMP [peroxisome] + diphosphate [peroxisome] + palmitoleoyl-CoA(4-) [peroxisome]. fatty-acid--CoA ligase (hexadecenoate), peroxisome (No1), encoded by FAA2.
- ATP [cytoplasm] + H2O [cytoplasm] + stearoyl-CoA [cytoplasm] → ADP [cytoplasm] + H+ [cytoplasm] + phosphate [cytoplasm] + stearoyl-CoA [peroxisome]. fatty acyl-CoA transport via ABC system (C18:0), encoded by PXA2 and PXA1.
- oxygen [peroxisome] + stearoyl-CoA [peroxisome] + 3.2337e-05 prot_P13711 [cytoplasm] → hydrogen peroxide [peroxisome] + trans-octadec-2-enoyl-CoA [peroxisome]. acyl-CoA oxidase (octadecanoyl-CoA) (No1), encoded by POX1.
- AMP [peroxisome] + diphosphate [peroxisome] + stearoyl-CoA [peroxisome] + 0.00079271 prot_P39518 [cytoplasm] → ATP [peroxisome] + CoA [peroxisome] + stearate [peroxisome]. fatty-acid--CoA ligase (octadecanoate), peroxisome (reversible) (No1), encoded by FAA2.
- ATP [peroxisome] + CoA [peroxisome] + stearate [peroxisome] + 0.00079271 prot_P39518 [cytoplasm] → AMP [peroxisome] + diphosphate [peroxisome] + stearoyl-CoA [peroxisome]. fatty-acid--CoA ligase (octadecanoate), peroxisome (No1), encoded by FAA2.
- ATP [cytoplasm] + H2O [cytoplasm] + oleoyl-CoA [cytoplasm] → ADP [cytoplasm] + H+ [cytoplasm] + oleoyl-CoA [peroxisome] + phosphate [cytoplasm]. fatty acyl-CoA transport via ABC system (C18:1), encoded by PXA2 and PXA1.
- oleoyl-CoA [peroxisome] + oxygen [peroxisome] + 3.2337e-05 prot_P13711 [cytoplasm] → hydrogen peroxide [peroxisome] + trans-2,cis-9-octadecadienoyl-CoA [peroxisome]. acyl-CoA oxidase (oleoyl-CoA) (No1), encoded by POX1.
- AMP [peroxisome] + diphosphate [peroxisome] + oleoyl-CoA [peroxisome] + 0.00079271 prot_P39518 [cytoplasm] → ATP [peroxisome] + CoA [peroxisome] + oleate [peroxisome]. fatty-acid--CoA ligase (octadecenoate), peroxisome (reversible) (No1), encoded by FAA2.
- ATP [peroxisome] + CoA [peroxisome] + oleate [peroxisome] + 0.00079271 prot_P39518 [cytoplasm] → AMP [peroxisome] + diphosphate [peroxisome] + oleoyl-CoA [peroxisome]. fatty-acid--CoA ligase (octadecenoate), peroxisome (No1), encoded by FAA2.
- ATP [cytoplasm] + H2O [cytoplasm] + icosanoyl-CoA [cytoplasm] → ADP [cytoplasm] + H+ [cytoplasm] + phosphate [cytoplasm] + icosanoyl-CoA [peroxisome]. fatty acyl-CoA transport via ABC system (C20:0), encoded by PXA2 and PXA1.
- oxygen [peroxisome] + icosanoyl-CoA [peroxisome] + 3.2337e-05 prot_P13711 [cytoplasm] → hydrogen peroxide [peroxisome] + trans-icos-2-enoyl-CoA [peroxisome]. acyl-CoA oxidase (icosanoyl-CoA) (No1), encoded by POX1.
- ATP [cytoplasm] + H2O [cytoplasm] + docosanoyl-CoA [cytoplasm] → ADP [cytoplasm] + H+ [cytoplasm] + phosphate [cytoplasm] + docosanoyl-CoA [peroxisome]. fatty acyl-CoA transport via ABC system (C22:0), encoded by PXA2 and PXA1.
- oxygen [peroxisome] + docosanoyl-CoA [peroxisome] + 3.2337e-05 prot_P13711 [cytoplasm] → hydrogen peroxide [peroxisome] + trans-docos-2-enoyl-CoA [peroxisome]. acyl-CoA oxidase (docosanoyl-CoA) (No1), encoded by POX1.
- ATP [cytoplasm] + H2O [cytoplasm] + tetracosanoyl-CoA [cytoplasm] → ADP [cytoplasm] + H+ [cytoplasm] + phosphate [cytoplasm] + tetracosanoyl-CoA [peroxisome]. fatty acyl-CoA transport via ABC system (C24:0), encoded by PXA2 and PXA1.
- oxygen [peroxisome] + tetracosanoyl-CoA [peroxisome] + 3.2337e-05 prot_P13711 [cytoplasm] → hydrogen peroxide [peroxisome] + trans-tetracos-2-enoyl-CoA [peroxisome]. acyl-CoA oxidase (tetracosanoyl-CoA) (No1), encoded by POX1.
- ATP [cytoplasm] + H2O [cytoplasm] + hexacosanoyl-CoA [cytoplasm] → ADP [cytoplasm] + H+ [cytoplasm] + hexacosanoyl-CoA [peroxisome] + phosphate [cytoplasm]. fatty acyl-CoA transport via ABC system (C26:0), encoded by PXA2 and PXA1.
- hexacosanoyl-CoA [peroxisome] + oxygen [peroxisome] + 3.2337e-05 prot_P13711 [cytoplasm] → hydrogen peroxide [peroxisome] + trans-hexacos-2-enoyl-CoA [peroxisome]. acyl-CoA oxidase (hexacosanoyl-CoA) (No1), encoded by POX1.
- 3-oxooctadecanoyl-CoA [peroxisome] + CoA [peroxisome] + 1.8769e-05 prot_P27796 [cytoplasm] → acetyl-CoA [peroxisome] + palmitoyl-CoA [peroxisome]. acetyl-CoA C-acyltransferase (palmitoyl-CoA) (No1), encoded by POT1.
- (R)-carnitine [peroxisome] + acetyl-CoA [peroxisome] + 2.8461e-06 prot_P32796 [cytoplasm] → CoA [peroxisome] + O-acetylcarnitine [peroxisome]. carnitine O-acetyltransferase (No1), encoded by CAT2.
- 3-oxohexacosanoyl-CoA [peroxisome] + CoA [peroxisome] + 1.8769e-05 prot_P27796 [cytoplasm] → acetyl-CoA [peroxisome] + tetracosanoyl-CoA [peroxisome]. acetyl-CoA C-acyltransferase (tetracosanoyl-CoA) (No1), encoded by POT1.
- 3-oxopalmitoyl-CoA [peroxisome] + CoA [peroxisome] + 1.8769e-05 prot_P27796 [cytoplasm] → acetyl-CoA [peroxisome] + myristoyl-CoA [peroxisome]. acetyl-CoA C-acyltransferase (myristoyl-CoA) (No1), encoded by POT1.
- 3-oxotetradecanoyl-CoA [peroxisome] + CoA [peroxisome] + 1.8769e-05 prot_P27796 [cytoplasm] → acetyl-CoA [peroxisome] + lauroyl-CoA [peroxisome]. acetyl-CoA C-acyltransferase (lauroyl-CoA) (No1), encoded by POT1.
- 3-oxodecanoyl-CoA [peroxisome] + CoA [peroxisome] + 1.8769e-05 prot_P27796 [cytoplasm] → acetyl-CoA [peroxisome] + octanoyl-CoA [peroxisome]. acetyl-CoA C-acyltransferase (octanoyl-CoA) (No1), encoded by POT1.
- octanoyl-CoA [peroxisome] + oxygen [peroxisome] + 8.0051e-05 prot_P13711 [cytoplasm] → hydrogen peroxide [peroxisome] + trans-oct-2-enoyl-CoA [peroxisome]. acyl-CoA oxidase (octanoyl-CoA) (No1), encoded by POX1.
- AMP [peroxisome] + diphosphate [peroxisome] + octanoyl-CoA [peroxisome] + 0.00079271 prot_P39518 [cytoplasm] → ATP [peroxisome] + CoA [peroxisome] + octanoate [peroxisome]. fatty-acid--CoA ligase (octanoate) (reversible) (No1), encoded by FAA2.
- ATP [peroxisome] + CoA [peroxisome] + octanoate [peroxisome] + 0.00079271 prot_P39518 [cytoplasm] → AMP [peroxisome] + diphosphate [peroxisome] + octanoyl-CoA [peroxisome]. fatty-acid--CoA ligase (octanoate) (No1), encoded by FAA2.
- 3-oxolauroyl-CoA [peroxisome] + CoA [peroxisome] + 1.8769e-05 prot_P27796 [cytoplasm] → acetyl-CoA [peroxisome] + decanoyl-CoA [peroxisome]. acetyl-CoA C-acyltransferase (decanoyl-CoA) (No1), encoded by POT1.
- decanoyl-CoA [peroxisome] + oxygen [peroxisome] + 0.00018155 prot_P13711 [cytoplasm] → hydrogen peroxide [peroxisome] + trans-dec-2-enoyl-CoA [peroxisome]. acyl-CoA oxidase (decanoyl-CoA) (No1), encoded by POX1.
- AMP [peroxisome] + decanoyl-CoA [peroxisome] + diphosphate [peroxisome] + 0.00079271 prot_P39518 [cytoplasm] → ATP [peroxisome] + CoA [peroxisome] + decanoate [peroxisome]. fatty-acid--CoA ligase (decanoate) (reversible) (No1), encoded by FAA2.
- ATP [peroxisome] + CoA [peroxisome] + decanoate [peroxisome] + 0.00079271 prot_P39518 [cytoplasm] → AMP [peroxisome] + decanoyl-CoA [peroxisome] + diphosphate [peroxisome]. fatty-acid--CoA ligase (decanoate) (No1), encoded by FAA2.
- glyoxylate + L-alanine + 2.1204e-06 prot_P43567 → L-glycine + pyruvate in the cytoplasm. alanine glyoxylate aminotransferase (No1), encoded by AGX1.
- (R)-carnitine + acetyl-CoA → pmet_r_0252 in the cytoplasm. carnitine O-acetyltransferase (arm), encoded by YAT1 or YAT2.
- pmet_r_0252 + 2.8461e-06 prot_P80235 → CoA + O-acetylcarnitine in the cytoplasm. carnitine O-acetyltransferase (No1), encoded by YAT1.
- pmet_r_0252 + 2.8461e-06 prot_P40017 → CoA + O-acetylcarnitine in the cytoplasm. carnitine O-acetyltransferase (No2), encoded by YAT2.
- CoA [mitochondrion] + O-acetylcarnitine [mitochondrion] + 2.0833e-07 prot_P32796 [cytoplasm] → (R)-carnitine [mitochondrion] + acetyl-CoA [mitochondrion]. carnitine O-acetyltransferase (No1), encoded by CAT2.
- 2 hydrogen peroxide + 2.2222e-09 prot_P06115 → 2 H2O + oxygen in the cytoplasm. catalase (No1), encoded by CTT1.
- 2 hydrogen peroxide [peroxisome] + 2.2222e-09 prot_P15202 [cytoplasm] → 2 H2O [peroxisome] + oxygen [peroxisome]. catalase (No1), encoded by CTA1.
- isocitrate + NADP(+) → pmet_r_0659 in the cytoplasm. isocitrate dehydrogenase (NADP) (arm), encoded by IDP1 or IDP2 or IDP3.
- pmet_r_0659 + 4.7646e-06 prot_P21954 → 2-oxoglutarate + CO2 + NADPH in the cytoplasm. isocitrate dehydrogenase (NADP) (No1), encoded by IDP1.
- pmet_r_0659 + 4.7646e-06 prot_P41939 → 2-oxoglutarate + CO2 + NADPH in the cytoplasm. isocitrate dehydrogenase (NADP) (No2), encoded by IDP2.
- pmet_r_0659 + 4.7646e-06 prot_P53982 → 2-oxoglutarate + CO2 + NADPH in the cytoplasm. isocitrate dehydrogenase (NADP) (No3), encoded by IDP3.
- (R)-mevalonate + ATP + 1.2684e-05 prot_P07277 → (R)-5-phosphomevalonic acid + ADP + H+ in the cytoplasm. mevalonate kinase (atp) (No1), encoded by ERG12.
- (R)-mevalonate + CTP + 1.2684e-05 prot_P07277 → (R)-5-phosphomevalonic acid + CDP + H+ in the cytoplasm. mevalonate kinase (ctp) (No1), encoded by ERG12.
- (R)-mevalonate + GTP + 1.2684e-05 prot_P07277 → (R)-5-phosphomevalonic acid + GDP + H+ in the cytoplasm. mevalonate kinase (gtp) (No1), encoded by ERG12.
- (R)-mevalonate + UTP + 1.2684e-05 prot_P07277 → (R)-5-phosphomevalonic acid + H+ + UDP in the cytoplasm. mevalonate kinase (UTP) (No1), encoded by ERG12.
- H2O [peroxisome] + NAD [peroxisome] + 0.11111 prot_P53164 [cytoplasm] → AMP [peroxisome] + 2 H+ [peroxisome] + NMN [peroxisome]. NAD diphosphatase (No1), encoded by NPY1.
- isocitrate + NADP(+) → pmet_r_2131 in the mitochondrion. isocitrate dehydrogenase (arm), encoded by IDP1 or IDP2 or IDP3.
- 4.7646e-06 prot_P21954 [cytoplasm] + pmet_r_2131 [mitochondrion] → 2-oxoglutarate [mitochondrion] + CO2 [mitochondrion] + NADPH [mitochondrion]. isocitrate dehydrogenase (No1), encoded by IDP1.
- 4.7646e-06 prot_P41939 [cytoplasm] + pmet_r_2131 [mitochondrion] → 2-oxoglutarate [mitochondrion] + CO2 [mitochondrion] + NADPH [mitochondrion]. isocitrate dehydrogenase (No2), encoded by IDP2.
- 4.7646e-06 prot_P53982 [cytoplasm] + pmet_r_2131 [mitochondrion] → 2-oxoglutarate [mitochondrion] + CO2 [mitochondrion] + NADPH [mitochondrion]. isocitrate dehydrogenase (No3), encoded by IDP3.
- CoA [peroxisome] + acetoacetyl-CoA [peroxisome] + 1.8769e-05 prot_P27796 [cytoplasm] → 2 acetyl-CoA [peroxisome]. acetyl-CoA C-acyltransferase (acetyl-CoA) (No1), encoded by POT1.
- CoA [peroxisome] + 3-oxohexanoyl-CoA [peroxisome] + 1.8769e-05 prot_P27796 [cytoplasm] → acetyl-CoA [peroxisome] + butanoyl-CoA [peroxisome]. acetyl-CoA C-acyltransferase (butanoyl-CoA) (No1), encoded by POT1.
- oxygen [peroxisome] + butanoyl-CoA [peroxisome] + 3.2337e-05 prot_P13711 [cytoplasm] → hydrogen peroxide [peroxisome] + but-2-enoyl-CoA [peroxisome]. acyl-CoA oxidase (butanoyl-CoA) (No1), encoded by POX1.
- CoA [peroxisome] + 3-oxooctanoyl-CoA [peroxisome] + 1.8769e-05 prot_P27796 [cytoplasm] → acetyl-CoA [peroxisome] + hexanoyl-CoA [peroxisome]. acetyl-CoA C-acyltransferase (hexanoyl-CoA) (No1), encoded by POT1.
- oxygen [peroxisome] + hexanoyl-CoA [peroxisome] + 3.2337e-05 prot_P13711 [cytoplasm] → hydrogen peroxide [peroxisome] + trans-hex-2-enoyl-CoA [peroxisome]. acyl-CoA oxidase (hexanoyl-CoA) (No1), encoded by POX1.
- CoA [peroxisome] + 3-oxoicosanoyl-CoA [peroxisome] + 1.8769e-05 prot_P27796 [cytoplasm] → acetyl-CoA [peroxisome] + stearoyl-CoA [peroxisome]. acetyl-CoA C-acyltransferase (stearoyl-CoA) (No1), encoded by POT1.
- CoA [peroxisome] + 3-oxodocosanoyl-CoA [peroxisome] + 1.8769e-05 prot_P27796 [cytoplasm] → acetyl-CoA [peroxisome] + icosanoyl-CoA [peroxisome]. acetyl-CoA C-acyltransferase (icosanoyl-CoA) (No1), encoded by POT1.
- CoA [peroxisome] + 3-oxotetracosanoyl-CoA [peroxisome] + 1.8769e-05 prot_P27796 [cytoplasm] → acetyl-CoA [peroxisome] + docosanoyl-CoA [peroxisome]. acetyl-CoA C-acyltransferase (docosanoyl-CoA) (No1), encoded by POT1.
- CoA [peroxisome] + 3-oxo-cis-hexadec-9-enoyl-CoA [peroxisome] + 1.8769e-05 prot_P27796 [cytoplasm] → acetyl-CoA [peroxisome] + cis-tetradec-7-enoyl-CoA [peroxisome]. acetyl-CoA C-acyltransferase (cis-tetradec-7-enoyl-CoA) (No1), encoded by POT1.
- oxygen [peroxisome] + cis-tetradec-7-enoyl-CoA [peroxisome] + 3.2337e-05 prot_P13711 [cytoplasm] → hydrogen peroxide [peroxisome] + trans-2,cis-7-tetradecadienoyl-CoA [peroxisome]. acyl-CoA oxidase (cis-tetradec-7-enoyl-CoA) (No1), encoded by POX1.
- CoA [peroxisome] + 3-oxo-cis-tetradec-7-enoyl-CoA [peroxisome] + 1.8769e-05 prot_P27796 [cytoplasm] → acetyl-CoA [peroxisome] + cis-dodec-5-enoyl-CoA [peroxisome]. acetyl-CoA C-acyltransferase (cis-dodec-5-enoyl-CoA) (No1), encoded by POT1.
- oxygen [peroxisome] + cis-dodec-5-enoyl-CoA [peroxisome] + 3.2337e-05 prot_P13711 [cytoplasm] → hydrogen peroxide [peroxisome] + trans-2,cis-5-dodecadienoyl-CoA [peroxisome]. acyl-CoA oxidase (cis-dodec-5-enoyl-CoA) (No1), encoded by POX1.
- trans-2,cis-5-dodecadienoyl-CoA → pmet_r_2296 in the peroxisome. delta3,delta2-enoyl-CoA isomerase (trans-2,cis-5-dodecadienoyl-CoA) (arm), encoded by ECI1 or DCI1.
- 4.2735e-05 prot_Q05871 [cytoplasm] + pmet_r_2296 [peroxisome] → trans-3,cis-5-dodecadienoyl-CoA [peroxisome]. delta3,delta2-enoyl-CoA isomerase (trans-2,cis-5-dodecadienoyl-CoA) (No1), encoded by ECI1.
- 4.2735e-05 prot_Q08558 [cytoplasm] + pmet_r_2296 [peroxisome] → trans-3,cis-5-dodecadienoyl-CoA [peroxisome]. delta3,delta2-enoyl-CoA isomerase (trans-2,cis-5-dodecadienoyl-CoA) (No2), encoded by DCI1.
- CoA [peroxisome] + 3-oxo-cis-dodec-5-enoyl-CoA [peroxisome] + 1.8769e-05 prot_P27796 [cytoplasm] → acetyl-CoA [peroxisome] + cis-dec-3-enoyl-CoA [peroxisome]. acetyl-CoA C-acyltransferase (cis-dec-3-enoyl-CoA) (No1), encoded by POT1.
- cis-dec-3-enoyl-CoA → pmet_r_2295 in the peroxisome. delta3,delta2-enoyl-CoA isomerase (cis-dec-3-enoyl-CoA) (arm), encoded by ECI1 or DCI1.
- pmet_r_2295 [peroxisome] + 4.2735e-05 prot_Q05871 [cytoplasm] → trans-dec-2-enoyl-CoA [peroxisome]. delta3,delta2-enoyl-CoA isomerase (cis-dec-3-enoyl-CoA) (No1), encoded by ECI1.
- pmet_r_2295 [peroxisome] + 4.2735e-05 prot_Q08558 [cytoplasm] → trans-dec-2-enoyl-CoA [peroxisome]. delta3,delta2-enoyl-CoA isomerase (cis-dec-3-enoyl-CoA) (No2), encoded by DCI1.
- CoA [peroxisome] + 3-oxo-cis-octadec-9-enoyl-CoA [peroxisome] + 1.8769e-05 prot_P27796 [cytoplasm] → acetyl-CoA [peroxisome] + cis-hexadec-7-enoyl-CoA [peroxisome]. acetyl-CoA C-acyltransferase (cis-hexadec-7-enoyl-CoA) (No1), encoded by POT1.
- oxygen [peroxisome] + cis-hexadec-7-enoyl-CoA [peroxisome] + 3.2337e-05 prot_P13711 [cytoplasm] → hydrogen peroxide [peroxisome] + trans-2,cis-7-hexadecadienoyl-CoA [peroxisome]. acyl-CoA oxidase (cis-hexadec-7-enoyl-CoA) (No1), encoded by POX1.
- CoA [peroxisome] + 3-oxo-cis-hexadec-7-enoyl-CoA [peroxisome] + 1.8769e-05 prot_P27796 [cytoplasm] → acetyl-CoA [peroxisome] + cis-tetradec-5-enoyl-CoA [peroxisome]. acetyl-CoA C-acyltransferase (cis-tetradec-5-enoyl-CoA) (No1), encoded by POT1.
- oxygen [peroxisome] + cis-tetradec-5-enoyl-CoA [peroxisome] + 3.2337e-05 prot_P13711 [cytoplasm] → hydrogen peroxide [peroxisome] + trans-2,cis-5-tetradecadienoyl-CoA [peroxisome]. acyl-CoA oxidase (cis-tetradec-5-enoyl-CoA) (No1), encoded by POX1.
- trans-2,cis-5-tetradecadienoyl-CoA → pmet_r_2299 in the peroxisome. delta3,delta2-enoyl-CoA isomerase (trans-2,cis-5-tetradecadienoyl-CoA) (arm), encoded by ECI1 or DCI1.
- 4.2735e-05 prot_Q05871 [cytoplasm] + pmet_r_2299 [peroxisome] → trans-3,cis-5-tetradecadienoyl-CoA [peroxisome]. delta3,delta2-enoyl-CoA isomerase (trans-2,cis-5-tetradecadienoyl-CoA) (No1), encoded by ECI1.
- 4.2735e-05 prot_Q08558 [cytoplasm] + pmet_r_2299 [peroxisome] → trans-3,cis-5-tetradecadienoyl-CoA [peroxisome]. delta3,delta2-enoyl-CoA isomerase (trans-2,cis-5-tetradecadienoyl-CoA) (No2), encoded by DCI1.
- CoA [peroxisome] + 3-oxo-cis-tetradec-5-enoyl-CoA [peroxisome] + 1.8769e-05 prot_P27796 [cytoplasm] → acetyl-CoA [peroxisome] + cis-dodec-3-enoyl-CoA [peroxisome]. acetyl-CoA C-acyltransferase (cis-dodec-3-enoyl-CoA) (No1), encoded by POT1.
- cis-dodec-3-enoyl-CoA → pmet_r_2298 in the peroxisome. delta3,delta2-enoyl-CoA isomerase (cis-dodec-3-enoyl-CoA) (arm), encoded by ECI1 or DCI1.
- 4.2735e-05 prot_Q05871 [cytoplasm] + pmet_r_2298 [peroxisome] → trans-dodec-2-enoyl-CoA [peroxisome]. delta3,delta2-enoyl-CoA isomerase (cis-dodec-3-enoyl-CoA) (No1), encoded by ECI1.
- 4.2735e-05 prot_Q08558 [cytoplasm] + pmet_r_2298 [peroxisome] → trans-dodec-2-enoyl-CoA [peroxisome]. delta3,delta2-enoyl-CoA isomerase (cis-dodec-3-enoyl-CoA) (No2), encoded by DCI1.
- H+ [peroxisome] + NADPH [peroxisome] + trans-2,trans-4-dodecadienoyl-CoA [peroxisome] + 0.00013494 prot_P32573 [cytoplasm] → NADP(+) [peroxisome] + trans-dodec-3-enoyl-CoA [peroxisome]. 2,4-dienoyl-CoA reductase (trans-2,trans-4-dodecadienoyl-CoA) (No1), encoded by SPS19.
- isocitrate + NADP(+) → pmet_r_0661 in the peroxisome. isocitrate dehydrogenase (NADP+), peroxisomal (arm), encoded by IDP1 or IDP2 or IDP3.
- 4.7646e-06 prot_P21954 [cytoplasm] + pmet_r_0661 [peroxisome] → 2-oxoglutarate [peroxisome] + CO2 [peroxisome] + NADPH [peroxisome]. isocitrate dehydrogenase (NADP+), peroxisomal (No1), encoded by IDP1.
- 4.7646e-06 prot_P41939 [cytoplasm] + pmet_r_0661 [peroxisome] → 2-oxoglutarate [peroxisome] + CO2 [peroxisome] + NADPH [peroxisome]. isocitrate dehydrogenase (NADP+), peroxisomal (No2), encoded by IDP2.
- 4.7646e-06 prot_P53982 [cytoplasm] + pmet_r_0661 [peroxisome] → 2-oxoglutarate [peroxisome] + CO2 [peroxisome] + NADPH [peroxisome]. isocitrate dehydrogenase (NADP+), peroxisomal (No3), encoded by IDP3.
- trans-dodec-3-enoyl-CoA → pmet_r_2297 in the peroxisome. delta3,delta2-enoyl-CoA isomerase (trans-dodec-3-enoyl-CoA) (arm), encoded by ECI1 or DCI1.
- 4.2735e-05 prot_Q05871 [cytoplasm] + pmet_r_2297 [peroxisome] → trans-dodec-2-enoyl-CoA [peroxisome]. delta3,delta2-enoyl-CoA isomerase (trans-dodec-3-enoyl-CoA) (No1), encoded by ECI1.
- 4.2735e-05 prot_Q08558 [cytoplasm] + pmet_r_2297 [peroxisome] → trans-dodec-2-enoyl-CoA [peroxisome]. delta3,delta2-enoyl-CoA isomerase (trans-dodec-3-enoyl-CoA) (No2), encoded by DCI1.
- H+ [peroxisome] + NADPH [peroxisome] + trans-2,trans-4-tetradecadienoyl-CoA [peroxisome] + 0.00013494 prot_P32573 [cytoplasm] → NADP(+) [peroxisome] + trans-tetradec-3-enoyl-CoA [peroxisome]. 2,4-dienoyl-CoA reductase (trans-2,trans-4-tetradecadienoyl-CoA) (No1), encoded by SPS19.
- trans-tetradec-3-enoyl-CoA → pmet_r_2300 in the peroxisome. delta3,delta2-enoyl-CoA isomerase (trans-tetradec-3-enoyl-CoA) (arm), encoded by ECI1 or DCI1.
- 4.2735e-05 prot_Q05871 [cytoplasm] + pmet_r_2300 [peroxisome] → trans-tetradec-2-enoyl-CoA [peroxisome]. delta3,delta2-enoyl-CoA isomerase (trans-tetradec-3-enoyl-CoA) (No1), encoded by ECI1.
- 4.2735e-05 prot_Q08558 [cytoplasm] + pmet_r_2300 [peroxisome] → trans-tetradec-2-enoyl-CoA [peroxisome]. delta3,delta2-enoyl-CoA isomerase (trans-tetradec-3-enoyl-CoA) (No2), encoded by DCI1.
- CoA + ATP + laurate → pmet_r_2194 in the endoplasmic reticulum membrane. fatty-acid--CoA ligase (dodecanoate), ER membrane (arm), encoded by FAA3 or FAA4 or FAA1.
- pmet_r_2194 [endoplasmic reticulum membrane] + 0.00079271 prot_P39002 [cytoplasm] → lauroyl-CoA [endoplasmic reticulum membrane] + AMP [endoplasmic reticulum membrane] + diphosphate [endoplasmic reticulum membrane]. fatty-acid--CoA ligase (dodecanoate), ER membrane (No1), encoded by FAA3.
- lauroyl-CoA + AMP + diphosphate → pmet_r_2194_REV in the endoplasmic reticulum membrane. fatty-acid--CoA ligase (dodecanoate), ER membrane (reversible) (arm), encoded by FAA3 or FAA4 or FAA1.
- 0.00079271 prot_P39002 [cytoplasm] + pmet_r_2194_REV [endoplasmic reticulum membrane] → CoA [endoplasmic reticulum membrane] + ATP [endoplasmic reticulum membrane] + laurate [endoplasmic reticulum membrane]. fatty-acid--CoA ligase (dodecanoate), ER membrane (reversible) (No1), encoded by FAA3.
- 0.00079271 prot_P47912 [cytoplasm] + pmet_r_2194_REV [endoplasmic reticulum membrane] → CoA [endoplasmic reticulum membrane] + ATP [endoplasmic reticulum membrane] + laurate [endoplasmic reticulum membrane]. fatty-acid--CoA ligase (dodecanoate), ER membrane (reversible) (No2), encoded by FAA4.
- 0.00079271 prot_P30624 [cytoplasm] + pmet_r_2194_REV [endoplasmic reticulum membrane] → CoA [endoplasmic reticulum membrane] + ATP [endoplasmic reticulum membrane] + laurate [endoplasmic reticulum membrane]. fatty-acid--CoA ligase (dodecanoate), ER membrane (reversible) (No3), encoded by FAA1.
- pmet_r_2194 [endoplasmic reticulum membrane] + 0.00079271 prot_P47912 [cytoplasm] → lauroyl-CoA [endoplasmic reticulum membrane] + AMP [endoplasmic reticulum membrane] + diphosphate [endoplasmic reticulum membrane]. fatty-acid--CoA ligase (dodecanoate), ER membrane (No2), encoded by FAA4.
- pmet_r_2194 [endoplasmic reticulum membrane] + 0.00079271 prot_P30624 [cytoplasm] → lauroyl-CoA [endoplasmic reticulum membrane] + AMP [endoplasmic reticulum membrane] + diphosphate [endoplasmic reticulum membrane]. fatty-acid--CoA ligase (dodecanoate), ER membrane (No3), encoded by FAA1.
- CoA + ATP + myristate → pmet_r_2195 in the endoplasmic reticulum membrane. fatty-acid--CoA ligase (tetradecanoate), ER membrane (arm), encoded by FAA3 or FAA4 or FAA1.
- 0.00079271 prot_P39002 [cytoplasm] + pmet_r_2195 [endoplasmic reticulum membrane] → myristoyl-CoA [endoplasmic reticulum membrane] + AMP [endoplasmic reticulum membrane] + diphosphate [endoplasmic reticulum membrane]. fatty-acid--CoA ligase (tetradecanoate), ER membrane (No1), encoded by FAA3.
- myristoyl-CoA + AMP + diphosphate → pmet_r_2195_REV in the endoplasmic reticulum membrane. fatty-acid--CoA ligase (tetradecanoate), ER membrane (reversible) (arm), encoded by FAA3 or FAA4 or FAA1.
- 0.00079271 prot_P39002 [cytoplasm] + pmet_r_2195_REV [endoplasmic reticulum membrane] → CoA [endoplasmic reticulum membrane] + ATP [endoplasmic reticulum membrane] + myristate [endoplasmic reticulum membrane]. fatty-acid--CoA ligase (tetradecanoate), ER membrane (reversible) (No1), encoded by FAA3.
- 0.00079271 prot_P47912 [cytoplasm] + pmet_r_2195_REV [endoplasmic reticulum membrane] → CoA [endoplasmic reticulum membrane] + ATP [endoplasmic reticulum membrane] + myristate [endoplasmic reticulum membrane]. fatty-acid--CoA ligase (tetradecanoate), ER membrane (reversible) (No2), encoded by FAA4.
- 0.00079271 prot_P30624 [cytoplasm] + pmet_r_2195_REV [endoplasmic reticulum membrane] → CoA [endoplasmic reticulum membrane] + ATP [endoplasmic reticulum membrane] + myristate [endoplasmic reticulum membrane]. fatty-acid--CoA ligase (tetradecanoate), ER membrane (reversible) (No3), encoded by FAA1.
- 0.00079271 prot_P47912 [cytoplasm] + pmet_r_2195 [endoplasmic reticulum membrane] → myristoyl-CoA [endoplasmic reticulum membrane] + AMP [endoplasmic reticulum membrane] + diphosphate [endoplasmic reticulum membrane]. fatty-acid--CoA ligase (tetradecanoate), ER membrane (No2), encoded by FAA4.
- 0.00079271 prot_P30624 [cytoplasm] + pmet_r_2195 [endoplasmic reticulum membrane] → myristoyl-CoA [endoplasmic reticulum membrane] + AMP [endoplasmic reticulum membrane] + diphosphate [endoplasmic reticulum membrane]. fatty-acid--CoA ligase (tetradecanoate), ER membrane (No3), encoded by FAA1.